Porphyrin metabolism - Apibacter sp. B2966
KEGG pathway apib00860
Organism: Apibacter sp. B2966 (Prokaryotes > Bacteria > Bacteroidota > Apibacter)
Projected from a reference pathway through KEGG orthologs, so not all of it need apply to this organism.
Class: Metabolism > Metabolism of cofactors and vitamins

[Heme biosynthesis, plants and bacteria, glutamate => heme (module M00121, partly present)]
(1) L-Glutamate => L-Glutamyl-tRNA(Glu). Reaction R05578. No gene is listed for this step.
(2) L-Glutamyl-tRNA(Glu) => (S)-4-Amino-5-oxopentanoate. L-Glutamyl-tRNA(Glu) + NADPH + H+ <=> (S)-4-Amino-5-oxopentanoate + tRNA(Glu) + NADP+ (R04109, EC 1.2.1.70). Catalysed by glutamyl-tRNA reductase: hemA (G8C43_06750).
(3) (S)-4-Amino-5-oxopentanoate => 5-Aminolevulinate. 5-Aminolevulinate <=> (S)-4-Amino-5-oxopentanoate (R02272, EC 5.4.3.8). Catalysed by glutamate-1-semialdehyde 2,1-aminomutase: hemL (G8C43_06225).
(4) 5-Aminolevulinate => Porphobilinogen. 2 5-Aminolevulinate <=> Porphobilinogen + 2 H2O (R00036, EC 4.2.1.24). Catalysed by porphobilinogen synthase: hemB (G8C43_06395).
(5) Porphobilinogen => Hydroxymethylbilane. 4 Porphobilinogen + H2O <=> Hydroxymethylbilane + 4 Ammonia (R00084, EC 2.5.1.61). Catalysed by hydroxymethylbilane synthase: hemC (G8C43_06745).
(6) Hydroxymethylbilane => Uroporphyrinogen III. Hydroxymethylbilane <=> Uroporphyrinogen III + H2O (R03165, EC 4.2.1.75). Catalysed by uroporphyrinogen-III synthase: G8C43_00600, G8C43_05745.
(7) Uroporphyrinogen III => Coproporphyrinogen III. Uroporphyrinogen III <=> Coproporphyrinogen III + 4 CO2 (R03197, EC 4.1.1.37). Catalysed by uroporphyrinogen decarboxylase: hemE (G8C43_05740).
(8) Coproporphyrinogen III => Protoporphyrinogen IX. Coproporphyrinogen III + 2 S-Adenosyl-L-methionine <=> Protoporphyrinogen IX + 2 CO2 + 2 L-Methionine + 2 5'-Deoxyadenosine (R06895, EC 1.3.98.3). Catalysed by oxygen-independent coproporphyrinogen III oxidase: hemN (G8C43_02400), G8C43_05880.
(9) Protoporphyrinogen IX => Protoporphyrin. Protoporphyrinogen IX + 3 Quinone <=> Protoporphyrin + 3 Hydroquinone (R09489, EC 1.3.5.3). Catalysed by menaquinone-dependent protoporphyrinogen oxidase: hemG (G8C43_00615). Alternatively: Protoporphyrinogen IX + 3 Acceptor <=> Protoporphyrin + 3 Reduced acceptor (R12605, EC 1.3.99.-). Catalysed by protoporphyrinogen IX oxidase: G8C43_04155.
(10) Protoporphyrin => Heme. Protoporphyrin + Fe2+ <=> Heme + 2 H+ (R00310, EC 4.98.1.1). Catalysed by protoporphyrin/coproporphyrin ferrochelatase: hemH (G8C43_04730).

[Further reactions]
- Hydrogenobyrinate a,c diamide => Cob(II)yrinate a,c diamide. Hydrogenobyrinate a,c diamide + Cobalt ion + ATP + H2O <=> Cob(II)yrinate a,c diamide + Orthophosphate + ADP + H+ (R05227, EC 6.6.1.2). Catalysed by cobaltochelatase CobN: G8C43_09490.
- Cob(II)yrinate a,c diamide => Adenosyl cobyrinate a,c diamide. 2 ATP + 2 Cob(II)yrinate a,c diamide + [Reduced NADPH---hemoprotein reductase] <=> 2 Triphosphate + 2 Adenosyl cobyrinate a,c diamide + [Oxidized NADPH---hemoprotein reductase] (R12184, EC 2.5.1.17). Catalysed by cob(I)alamin adenosyltransferase: G8C43_09235.
- Coproporphyrin III => Fe-coproporphyrin III. Fe-coproporphyrin III + 2 H+ <=> Coproporphyrin III + Fe2+ (R11329, EC 4.99.1.9). Catalysed by protoporphyrin/coproporphyrin ferrochelatase: hemH.
- Cob(I)yrinate a,c diamide => Adenosyl cobyrinate a,c diamide. Cob(I)yrinate a,c diamide + ATP <=> Adenosyl cobyrinate a,c diamide + Triphosphate (R05220, EC 2.5.1.17). Catalysed by cob(I)alamin adenosyltransferase: G8C43_09235.
- Uroporphyrinogen I => Coproporphyrinogen I. Uroporphyrinogen I <=> Coproporphyrinogen I + 4 CO2 (R04972, EC 4.1.1.37). Catalysed by uroporphyrinogen decarboxylase: hemE.
- Cob(I)alamin => Cobamide coenzyme. ATP + Cob(I)alamin <=> Triphosphate + Cobamide coenzyme (R01492, EC 2.5.1.17). Catalysed by cob(I)alamin adenosyltransferase: G8C43_09235.
- Cobinamide => Adenosyl cobinamide. ATP + Cobinamide <=> Triphosphate + Adenosyl cobinamide (R07268, EC 2.5.1.17). Catalysed by cob(I)alamin adenosyltransferase: G8C43_09235.
